# Protein modification > glycosylation > O-linked glycosylation > serine/threonine O-linked glycosylation > N-acetylglucosamine transferase (SEC)

Organism: Gossypium hirsutum
Source: MapMan bin assignment (PLAZA 5.0)

Genes assigned to this bin (6):
- Gohir.D13G171700
- Gohir.A10G130700
- Gohir.A13G162400
- Gohir.D11G252600
- Gohir.A11G243000
- Gohir.D10G135700

Identifier: 18.1.2.2.2
Parent bin: Protein modification > glycosylation > O-linked glycosylation > serine/threonine O-linked glycosylation
